Regulon: Sme2.5_01399.1_g00010.1 targets
Species: Solanum melongena
Database: PlantRegMap
Method: promoter scan with the factor's binding motif, no further support

Genes with the motif in their promoter (814):
Sme2.5_00001.1_g00013.1, Sme2.5_00003.1_g00056.1, Sme2.5_00005.1_g00014.1, Sme2.5_00009.1_g00034.1, Sme2.5_00017.1_g00025.1, Sme2.5_00018.1_g00032.1, Sme2.5_00025.1_g00001.1, Sme2.5_00027.1_g00015.1, Sme2.5_00032.1_g00024.1, Sme2.5_00067.1_g00009.1, Sme2.5_00081.1_g00003.1, Sme2.5_00087.1_g00009.1, Sme2.5_00102.1_g00004.1, Sme2.5_00105.1_g00004.1, Sme2.5_00116.1_g00002.1, Sme2.5_00118.1_g00016.1, Sme2.5_00121.1_g00003.1, Sme2.5_00124.1_g00002.1, Sme2.5_00124.1_g00010.1, Sme2.5_00127.1_g00004.1, Sme2.5_00135.1_g00010.1, Sme2.5_00137.1_g00008.1, Sme2.5_00137.1_g00009.1, Sme2.5_00141.1_g00003.1, Sme2.5_00142.1_g00016.1,
Sme2.5_00147.1_g00012.1, Sme2.5_00148.1_g00007.1, Sme2.5_00155.1_g00005.1, Sme2.5_00168.1_g00007.1, Sme2.5_00180.1_g00002.1, Sme2.5_00180.1_g00010.1, Sme2.5_00180.1_g00011.1, Sme2.5_00180.1_g00014.1, Sme2.5_00196.1_g00013.1, Sme2.5_00199.1_g00005.1, Sme2.5_00219.1_g00009.1, Sme2.5_00232.1_g00005.1, Sme2.5_00241.1_g00023.1, Sme2.5_00248.1_g00005.1, Sme2.5_00248.1_g00006.1, Sme2.5_00248.1_g00012.1, Sme2.5_00254.1_g00016.1, Sme2.5_00258.1_g00017.1, Sme2.5_00260.1_g00013.1, Sme2.5_00267.1_g00012.1, Sme2.5_00271.1_g00015.1, Sme2.5_00280.1_g00013.1, Sme2.5_00283.1_g00013.1, Sme2.5_00287.1_g00014.1, Sme2.5_00291.1_g00004.1,
Sme2.5_00295.1_g00008.1, Sme2.5_00300.1_g00010.1, Sme2.5_00312.1_g00014.1, Sme2.5_00315.1_g00021.1, Sme2.5_00326.1_g00007.1, Sme2.5_00333.1_g00006.1, Sme2.5_00334.1_g00002.1, Sme2.5_00335.1_g00009.1, Sme2.5_00335.1_g00010.1, Sme2.5_00335.1_g00016.1, Sme2.5_00344.1_g00003.1, Sme2.5_00366.1_g00010.1, Sme2.5_00369.1_g00005.1, Sme2.5_00371.1_g00009.1, Sme2.5_00373.1_g00013.1, Sme2.5_00409.1_g00008.1, Sme2.5_00413.1_g00004.1, Sme2.5_00419.1_g00014.1, Sme2.5_00419.1_g00022.1, Sme2.5_00420.1_g00011.1, Sme2.5_00445.1_g00013.1, Sme2.5_00451.1_g00005.1, Sme2.5_00461.1_g00004.1, Sme2.5_00487.1_g00006.1, Sme2.5_00496.1_g00001.1,
Sme2.5_00500.1_g00003.1, Sme2.5_00521.1_g00006.1, Sme2.5_00534.1_g00013.1, Sme2.5_00541.1_g00011.1, Sme2.5_00545.1_g00013.1, Sme2.5_00547.1_g00006.1, Sme2.5_00552.1_g00010.1, Sme2.5_00560.1_g00006.1, Sme2.5_00563.1_g00018.1, Sme2.5_00587.1_g00015.1, Sme2.5_00602.1_g00007.1, Sme2.5_00603.1_g00007.1, Sme2.5_00617.1_g00001.1, Sme2.5_00623.1_g00002.1, Sme2.5_00623.1_g00003.1, Sme2.5_00625.1_g00005.1, Sme2.5_00645.1_g00003.1, Sme2.5_00655.1_g00002.1, Sme2.5_00662.1_g00002.1, Sme2.5_00683.1_g00001.1, Sme2.5_00684.1_g00008.1, Sme2.5_00717.1_g00005.1, Sme2.5_00717.1_g00008.1, Sme2.5_00723.1_g00008.1, Sme2.5_00735.1_g00002.1,
Sme2.5_00744.1_g00010.1, Sme2.5_00748.1_g00019.1, Sme2.5_00754.1_g00001.1, Sme2.5_00759.1_g00012.1, Sme2.5_00779.1_g00005.1, Sme2.5_00791.1_g00003.1, Sme2.5_00813.1_g00007.1, Sme2.5_00826.1_g00006.1, Sme2.5_00829.1_g00001.1, Sme2.5_00830.1_g00014.1, Sme2.5_00833.1_g00005.1, Sme2.5_00841.1_g00003.1, Sme2.5_00848.1_g00004.1, Sme2.5_00850.1_g00013.1, Sme2.5_00859.1_g00012.1, Sme2.5_00861.1_g00010.1, Sme2.5_00869.1_g00003.1, Sme2.5_00880.1_g00007.1, Sme2.5_00886.1_g00011.1, Sme2.5_00904.1_g00002.1, Sme2.5_00905.1_g00005.1, Sme2.5_00915.1_g00001.1, Sme2.5_00926.1_g00008.1, Sme2.5_00929.1_g00006.1, Sme2.5_00929.1_g00007.1,
Sme2.5_00942.1_g00010.1, Sme2.5_00944.1_g00015.1, Sme2.5_00949.1_g00018.1, Sme2.5_00954.1_g00004.1, Sme2.5_00958.1_g00001.1, Sme2.5_00959.1_g00009.1, Sme2.5_00974.1_g00002.1, Sme2.5_01000.1_g00009.1, Sme2.5_01012.1_g00007.1, Sme2.5_01045.1_g00005.1, Sme2.5_01054.1_g00013.1, Sme2.5_01108.1_g00009.1, Sme2.5_01109.1_g00013.1, Sme2.5_01117.1_g00004.1, Sme2.5_01124.1_g00007.1, Sme2.5_01126.1_g00006.1, Sme2.5_01163.1_g00008.1, Sme2.5_01167.1_g00002.1, Sme2.5_01172.1_g00003.1, Sme2.5_01177.1_g00007.1, Sme2.5_01186.1_g00003.1, Sme2.5_01189.1_g00022.1, Sme2.5_01197.1_g00005.1, Sme2.5_01215.1_g00006.1, Sme2.5_01219.1_g00013.1,
Sme2.5_01220.1_g00003.1, Sme2.5_01229.1_g00004.1, Sme2.5_01235.1_g00004.1, Sme2.5_01235.1_g00007.1, Sme2.5_01243.1_g00010.1, Sme2.5_01248.1_g00008.1, Sme2.5_01249.1_g00010.1, Sme2.5_01250.1_g00003.1, Sme2.5_01258.1_g00003.1, Sme2.5_01266.1_g00004.1, Sme2.5_01267.1_g00003.1, Sme2.5_01278.1_g00001.1, Sme2.5_01313.1_g00007.1, Sme2.5_01314.1_g00007.1, Sme2.5_01336.1_g00009.1, Sme2.5_01352.1_g00010.1, Sme2.5_01354.1_g00002.1, Sme2.5_01370.1_g00008.1, Sme2.5_01413.1_g00002.1, Sme2.5_01413.1_g00003.1, Sme2.5_01416.1_g00004.1, Sme2.5_01441.1_g00006.1, Sme2.5_01441.1_g00012.1, Sme2.5_01445.1_g00012.1, Sme2.5_01478.1_g00004.1,
Sme2.5_01492.1_g00005.1, Sme2.5_01512.1_g00013.1, Sme2.5_01529.1_g00003.1, Sme2.5_01529.1_g00008.1, Sme2.5_01542.1_g00001.1, Sme2.5_01543.1_g00004.1, Sme2.5_01545.1_g00005.1, Sme2.5_01573.1_g00012.1, Sme2.5_01584.1_g00002.1, Sme2.5_01604.1_g00012.1, Sme2.5_01616.1_g00007.1, Sme2.5_01621.1_g00009.1, Sme2.5_01626.1_g00004.1, Sme2.5_01626.1_g00006.1, Sme2.5_01671.1_g00007.1, Sme2.5_01687.1_g00008.1, Sme2.5_01688.1_g00005.1, Sme2.5_01693.1_g00001.1, Sme2.5_01702.1_g00011.1, Sme2.5_01703.1_g00007.1, Sme2.5_01713.1_g00008.1, Sme2.5_01720.1_g00006.1, Sme2.5_01728.1_g00002.1, Sme2.5_01738.1_g00006.1, Sme2.5_01763.1_g00010.1,
Sme2.5_01770.1_g00002.1, Sme2.5_01773.1_g00011.1, Sme2.5_01773.1_g00013.1, Sme2.5_01778.1_g00002.1, Sme2.5_01778.1_g00003.1, Sme2.5_01780.1_g00002.1, Sme2.5_01783.1_g00001.1, Sme2.5_01785.1_g00008.1, Sme2.5_01789.1_g00002.1, Sme2.5_01791.1_g00010.1, Sme2.5_01793.1_g00002.1, Sme2.5_01805.1_g00002.1, Sme2.5_01808.1_g00002.1, Sme2.5_01835.1_g00009.1, Sme2.5_01841.1_g00010.1, Sme2.5_01869.1_g00003.1, Sme2.5_01873.1_g00001.1, Sme2.5_01886.1_g00006.1, Sme2.5_01899.1_g00011.1, Sme2.5_01906.1_g00013.1, Sme2.5_01920.1_g00002.1, Sme2.5_01923.1_g00005.1, Sme2.5_01924.1_g00006.1, Sme2.5_01932.1_g00009.1, Sme2.5_01934.1_g00007.1,
Sme2.5_01952.1_g00006.1, Sme2.5_01963.1_g00001.1, Sme2.5_01965.1_g00005.1, Sme2.5_01980.1_g00004.1, Sme2.5_01983.1_g00010.1, Sme2.5_02000.1_g00007.1, Sme2.5_02005.1_g00006.1, Sme2.5_02013.1_g00006.1, Sme2.5_02032.1_g00006.1, Sme2.5_02042.1_g00002.1, Sme2.5_02043.1_g00001.1, Sme2.5_02047.1_g00003.1, Sme2.5_02047.1_g00009.1, Sme2.5_02066.1_g00005.1, Sme2.5_02067.1_g00005.1, Sme2.5_02073.1_g00004.1, Sme2.5_02074.1_g00006.1, Sme2.5_02076.1_g00014.1, Sme2.5_02101.1_g00001.1, Sme2.5_02112.1_g00005.1, Sme2.5_02128.1_g00004.1, Sme2.5_02129.1_g00004.1, Sme2.5_02138.1_g00003.1, Sme2.5_02140.1_g00012.1, Sme2.5_02142.1_g00006.1,
Sme2.5_02144.1_g00003.1, Sme2.5_02149.1_g00005.1, Sme2.5_02163.1_g00004.1, Sme2.5_02164.1_g00004.1, Sme2.5_02192.1_g00005.1, Sme2.5_02233.1_g00002.1, Sme2.5_02243.1_g00002.1, Sme2.5_02253.1_g00005.1, Sme2.5_02260.1_g00006.1, Sme2.5_02268.1_g00010.1, Sme2.5_02275.1_g00005.1, Sme2.5_02279.1_g00004.1, Sme2.5_02294.1_g00001.1, Sme2.5_02327.1_g00003.1, Sme2.5_02333.1_g00003.1, Sme2.5_02338.1_g00004.1, Sme2.5_02359.1_g00001.1, Sme2.5_02362.1_g00004.1, Sme2.5_02369.1_g00008.1, Sme2.5_02388.1_g00002.1, Sme2.5_02402.1_g00001.1, Sme2.5_02416.1_g00008.1, Sme2.5_02420.1_g00006.1, Sme2.5_02423.1_g00002.1, Sme2.5_02427.1_g00003.1,
Sme2.5_02431.1_g00002.1, Sme2.5_02435.1_g00004.1, Sme2.5_02448.1_g00004.1, Sme2.5_02463.1_g00006.1, Sme2.5_02482.1_g00001.1, Sme2.5_02486.1_g00003.1, Sme2.5_02486.1_g00008.1, Sme2.5_02489.1_g00007.1, Sme2.5_02498.1_g00001.1, Sme2.5_02522.1_g00007.1, Sme2.5_02576.1_g00001.1, Sme2.5_02582.1_g00011.1, Sme2.5_02602.1_g00002.1, Sme2.5_02611.1_g00010.1, Sme2.5_02618.1_g00006.1, Sme2.5_02627.1_g00003.1, Sme2.5_02641.1_g00003.1, Sme2.5_02646.1_g00006.1, Sme2.5_02652.1_g00003.1, Sme2.5_02664.1_g00003.1, Sme2.5_02696.1_g00006.1, Sme2.5_02701.1_g00011.1, Sme2.5_02709.1_g00010.1, Sme2.5_02710.1_g00001.1, Sme2.5_02710.1_g00002.1,
Sme2.5_02728.1_g00002.1, Sme2.5_02743.1_g00008.1, Sme2.5_02761.1_g00003.1, Sme2.5_02768.1_g00003.1, Sme2.5_02779.1_g00007.1, Sme2.5_02780.1_g00005.1, Sme2.5_02784.1_g00008.1, Sme2.5_02794.1_g00004.1, Sme2.5_02797.1_g00008.1, Sme2.5_02807.1_g00005.1, Sme2.5_02819.1_g00003.1, Sme2.5_02819.1_g00004.1, Sme2.5_02821.1_g00001.1, Sme2.5_02899.1_g00007.1, Sme2.5_02918.1_g00006.1, Sme2.5_02926.1_g00003.1, Sme2.5_02930.1_g00005.1, Sme2.5_02937.1_g00005.1, Sme2.5_02959.1_g00005.1, Sme2.5_02980.1_g00002.1, Sme2.5_02995.1_g00006.1, Sme2.5_02998.1_g00006.1, Sme2.5_02998.1_g00007.1, Sme2.5_03013.1_g00005.1, Sme2.5_03014.1_g00004.1,
Sme2.5_03019.1_g00009.1, Sme2.5_03036.1_g00003.1, Sme2.5_03037.1_g00002.1, Sme2.5_03048.1_g00011.1, Sme2.5_03066.1_g00007.1, Sme2.5_03073.1_g00003.1, Sme2.5_03075.1_g00011.1, Sme2.5_03099.1_g00003.1, Sme2.5_03114.1_g00005.1, Sme2.5_03121.1_g00007.1, Sme2.5_03137.1_g00004.1, Sme2.5_03146.1_g00004.1, Sme2.5_03148.1_g00005.1, Sme2.5_03187.1_g00005.1, Sme2.5_03194.1_g00001.1, Sme2.5_03199.1_g00001.1, Sme2.5_03210.1_g00004.1, Sme2.5_03214.1_g00008.1, Sme2.5_03225.1_g00003.1, Sme2.5_03244.1_g00006.1, Sme2.5_03244.1_g00008.1, Sme2.5_03244.1_g00009.1, Sme2.5_03264.1_g00005.1, Sme2.5_03284.1_g00004.1, Sme2.5_03313.1_g00004.1,
Sme2.5_03338.1_g00010.1, Sme2.5_03339.1_g00002.1, Sme2.5_03350.1_g00001.1, Sme2.5_03350.1_g00003.1, Sme2.5_03351.1_g00015.1, Sme2.5_03376.1_g00002.1, Sme2.5_03381.1_g00008.1, Sme2.5_03443.1_g00004.1, Sme2.5_03462.1_g00002.1, Sme2.5_03482.1_g00005.1, Sme2.5_03485.1_g00003.1, Sme2.5_03502.1_g00010.1, Sme2.5_03519.1_g00003.1, Sme2.5_03524.1_g00008.1, Sme2.5_03532.1_g00004.1, Sme2.5_03539.1_g00003.1, Sme2.5_03544.1_g00006.1, Sme2.5_03547.1_g00001.1, Sme2.5_03557.1_g00001.1, Sme2.5_03560.1_g00003.1, Sme2.5_03560.1_g00004.1, Sme2.5_03568.1_g00001.1, Sme2.5_03580.1_g00007.1, Sme2.5_03605.1_g00002.1, Sme2.5_03641.1_g00002.1,
Sme2.5_03648.1_g00002.1, Sme2.5_03661.1_g00007.1, Sme2.5_03673.1_g00004.1, Sme2.5_03691.1_g00001.1, Sme2.5_03702.1_g00004.1, Sme2.5_03702.1_g00007.1, Sme2.5_03718.1_g00003.1, Sme2.5_03723.1_g00003.1, Sme2.5_03732.1_g00001.1, Sme2.5_03732.1_g00002.1, Sme2.5_03763.1_g00005.1, Sme2.5_03800.1_g00006.1, Sme2.5_03806.1_g00005.1, Sme2.5_03806.1_g00008.1, Sme2.5_03868.1_g00002.1, Sme2.5_03884.1_g00003.1, Sme2.5_03886.1_g00008.1, Sme2.5_03894.1_g00003.1, Sme2.5_03896.1_g00006.1, Sme2.5_03906.1_g00003.1, Sme2.5_03923.1_g00001.1, Sme2.5_03974.1_g00003.1, Sme2.5_03989.1_g00002.1, Sme2.5_03996.1_g00005.1, Sme2.5_04013.1_g00005.1,
Sme2.5_04031.1_g00004.1, Sme2.5_04050.1_g00006.1, Sme2.5_04057.1_g00001.1, Sme2.5_04059.1_g00001.1, Sme2.5_04063.1_g00005.1, Sme2.5_04066.1_g00004.1, Sme2.5_04104.1_g00001.1, Sme2.5_04109.1_g00002.1, Sme2.5_04109.1_g00005.1, Sme2.5_04111.1_g00003.1, Sme2.5_04126.1_g00003.1, Sme2.5_04150.1_g00003.1, Sme2.5_04157.1_g00003.1, Sme2.5_04164.1_g00001.1, Sme2.5_04179.1_g00002.1, Sme2.5_04211.1_g00003.1, Sme2.5_04237.1_g00006.1, Sme2.5_04247.1_g00001.1, Sme2.5_04251.1_g00009.1, Sme2.5_04278.1_g00002.1, Sme2.5_04287.1_g00003.1, Sme2.5_04289.1_g00006.1, Sme2.5_04291.1_g00010.1, Sme2.5_04291.1_g00011.1, Sme2.5_04345.1_g00004.1,
Sme2.5_04350.1_g00003.1, Sme2.5_04401.1_g00002.1, Sme2.5_04442.1_g00009.1, Sme2.5_04493.1_g00007.1, Sme2.5_04544.1_g00002.1, Sme2.5_04569.1_g00001.1, Sme2.5_04578.1_g00005.1, Sme2.5_04582.1_g00003.1, Sme2.5_04598.1_g00001.1, Sme2.5_04667.1_g00004.1, Sme2.5_04671.1_g00003.1, Sme2.5_04677.1_g00004.1, Sme2.5_04725.1_g00001.1, Sme2.5_04725.1_g00002.1, Sme2.5_04746.1_g00001.1, Sme2.5_04753.1_g00001.1, Sme2.5_04767.1_g00001.1, Sme2.5_04793.1_g00004.1, Sme2.5_04805.1_g00004.1, Sme2.5_04853.1_g00003.1, Sme2.5_04857.1_g00004.1, Sme2.5_04857.1_g00005.1, Sme2.5_04913.1_g00003.1, Sme2.5_04913.1_g00005.1, Sme2.5_04913.1_g00006.1,
Sme2.5_04919.1_g00003.1, Sme2.5_04922.1_g00001.1, Sme2.5_04971.1_g00003.1, Sme2.5_05035.1_g00005.1, Sme2.5_05035.1_g00006.1, Sme2.5_05060.1_g00002.1, Sme2.5_05076.1_g00010.1, Sme2.5_05077.1_g00002.1, Sme2.5_05078.1_g00003.1, Sme2.5_05083.1_g00007.1, Sme2.5_05136.1_g00010.1, Sme2.5_05150.1_g00003.1, Sme2.5_05154.1_g00005.1, Sme2.5_05156.1_g00004.1, Sme2.5_05161.1_g00003.1, Sme2.5_05181.1_g00005.1, Sme2.5_05187.1_g00003.1, Sme2.5_05193.1_g00004.1, Sme2.5_05194.1_g00003.1, Sme2.5_05209.1_g00002.1, Sme2.5_05218.1_g00006.1, Sme2.5_05233.1_g00002.1, Sme2.5_05242.1_g00003.1, Sme2.5_05247.1_g00011.1, Sme2.5_05288.1_g00004.1,
Sme2.5_05291.1_g00004.1, Sme2.5_05323.1_g00002.1, Sme2.5_05324.1_g00004.1, Sme2.5_05334.1_g00003.1, Sme2.5_05356.1_g00007.1, Sme2.5_05368.1_g00002.1, Sme2.5_05376.1_g00001.1, Sme2.5_05392.1_g00002.1, Sme2.5_05436.1_g00002.1, Sme2.5_05441.1_g00001.1, Sme2.5_05489.1_g00005.1, Sme2.5_05507.1_g00003.1, Sme2.5_05538.1_g00001.1, Sme2.5_05563.1_g00003.1, Sme2.5_05629.1_g00003.1, Sme2.5_05631.1_g00002.1, Sme2.5_05682.1_g00002.1, Sme2.5_05692.1_g00003.1, Sme2.5_05697.1_g00003.1, Sme2.5_05707.1_g00002.1, Sme2.5_05762.1_g00001.1, Sme2.5_05798.1_g00004.1, Sme2.5_05801.1_g00001.1, Sme2.5_05801.1_g00002.1, Sme2.5_05803.1_g00001.1,
Sme2.5_05829.1_g00004.1, Sme2.5_05856.1_g00002.1, Sme2.5_05857.1_g00004.1, Sme2.5_05881.1_g00008.1, Sme2.5_05883.1_g00001.1, Sme2.5_05929.1_g00001.1, Sme2.5_05934.1_g00004.1, Sme2.5_05934.1_g00005.1, Sme2.5_05951.1_g00001.1, Sme2.5_05955.1_g00001.1, Sme2.5_06035.1_g00001.1, Sme2.5_06059.1_g00002.1, Sme2.5_06062.1_g00003.1, Sme2.5_06064.1_g00001.1, Sme2.5_06140.1_g00003.1, Sme2.5_06157.1_g00003.1, Sme2.5_06159.1_g00002.1, Sme2.5_06166.1_g00002.1, Sme2.5_06175.1_g00001.1, Sme2.5_06175.1_g00002.1, Sme2.5_06186.1_g00003.1, Sme2.5_06228.1_g00002.1, Sme2.5_06245.1_g00005.1, Sme2.5_06269.1_g00002.1, Sme2.5_06285.1_g00001.1,
Sme2.5_06317.1_g00002.1, Sme2.5_06329.1_g00002.1, Sme2.5_06391.1_g00006.1, Sme2.5_06457.1_g00002.1, Sme2.5_06458.1_g00002.1, Sme2.5_06477.1_g00003.1, Sme2.5_06484.1_g00005.1, Sme2.5_06494.1_g00003.1, Sme2.5_06558.1_g00003.1, Sme2.5_06605.1_g00005.1, Sme2.5_06622.1_g00005.1, Sme2.5_06632.1_g00006.1, Sme2.5_06644.1_g00002.1, Sme2.5_06650.1_g00003.1, Sme2.5_06669.1_g00002.1, Sme2.5_06714.1_g00001.1, Sme2.5_06722.1_g00002.1, Sme2.5_06724.1_g00001.1, Sme2.5_06756.1_g00001.1, Sme2.5_06756.1_g00002.1, Sme2.5_06760.1_g00002.1, Sme2.5_06775.1_g00002.1, Sme2.5_06818.1_g00001.1, Sme2.5_06834.1_g00002.1, Sme2.5_06859.1_g00001.1,
Sme2.5_06921.1_g00001.1, Sme2.5_06986.1_g00005.1, Sme2.5_07000.1_g00002.1, Sme2.5_07059.1_g00001.1, Sme2.5_07114.1_g00004.1, Sme2.5_07144.1_g00004.1, Sme2.5_07223.1_g00003.1, Sme2.5_07229.1_g00004.1, Sme2.5_07230.1_g00002.1, Sme2.5_07239.1_g00004.1, Sme2.5_07251.1_g00002.1, Sme2.5_07309.1_g00002.1, Sme2.5_07397.1_g00001.1, Sme2.5_07494.1_g00003.1, Sme2.5_07505.1_g00001.1, Sme2.5_07512.1_g00001.1, Sme2.5_07533.1_g00002.1, Sme2.5_07557.1_g00005.1, Sme2.5_07583.1_g00002.1, Sme2.5_07609.1_g00002.1, Sme2.5_07616.1_g00003.1, Sme2.5_07637.1_g00001.1, Sme2.5_07679.1_g00006.1, Sme2.5_07802.1_g00001.1, Sme2.5_07878.1_g00003.1,
Sme2.5_07886.1_g00002.1, Sme2.5_07924.1_g00004.1, Sme2.5_07932.1_g00002.1, Sme2.5_08017.1_g00003.1, Sme2.5_08028.1_g00001.1, Sme2.5_08173.1_g00003.1, Sme2.5_08206.1_g00003.1, Sme2.5_08207.1_g00002.1, Sme2.5_08252.1_g00001.1, Sme2.5_08328.1_g00002.1, Sme2.5_08364.1_g00002.1, Sme2.5_08364.1_g00003.1, Sme2.5_08427.1_g00001.1, Sme2.5_08430.1_g00007.1, Sme2.5_08440.1_g00001.1, Sme2.5_08440.1_g00002.1, Sme2.5_08484.1_g00003.1, Sme2.5_08488.1_g00002.1, Sme2.5_08527.1_g00006.1, Sme2.5_08548.1_g00001.1, Sme2.5_08554.1_g00001.1, Sme2.5_08578.1_g00003.1, Sme2.5_08626.1_g00002.1, Sme2.5_08626.1_g00004.1, Sme2.5_08628.1_g00002.1,
Sme2.5_08628.1_g00003.1, Sme2.5_08636.1_g00002.1, Sme2.5_08680.1_g00002.1, Sme2.5_08680.1_g00004.1, Sme2.5_08680.1_g00005.1, Sme2.5_08710.1_g00001.1, Sme2.5_08721.1_g00004.1, Sme2.5_08724.1_g00004.1, Sme2.5_08755.1_g00002.1, Sme2.5_08851.1_g00001.1, Sme2.5_08924.1_g00005.1, Sme2.5_08938.1_g00002.1, Sme2.5_08976.1_g00002.1, Sme2.5_09035.1_g00003.1, Sme2.5_09041.1_g00002.1, Sme2.5_09052.1_g00002.1, Sme2.5_09099.1_g00002.1, Sme2.5_09186.1_g00001.1, Sme2.5_09242.1_g00004.1, Sme2.5_09268.1_g00001.1, Sme2.5_09296.1_g00001.1, Sme2.5_09367.1_g00003.1, Sme2.5_09378.1_g00001.1, Sme2.5_09386.1_g00005.1, Sme2.5_09397.1_g00001.1,
Sme2.5_09426.1_g00002.1, Sme2.5_09506.1_g00002.1, Sme2.5_09532.1_g00002.1, Sme2.5_09554.1_g00004.1, Sme2.5_09554.1_g00005.1, Sme2.5_09598.1_g00002.1, Sme2.5_09664.1_g00001.1, Sme2.5_09828.1_g00001.1, Sme2.5_09842.1_g00003.1, Sme2.5_09881.1_g00001.1, Sme2.5_09904.1_g00002.1, Sme2.5_09953.1_g00001.1, Sme2.5_09980.1_g00004.1, Sme2.5_09985.1_g00003.1, Sme2.5_10032.1_g00001.1, Sme2.5_10049.1_g00003.1, Sme2.5_10118.1_g00002.1, Sme2.5_10126.1_g00003.1, Sme2.5_10156.1_g00001.1, Sme2.5_10201.1_g00002.1, Sme2.5_10221.1_g00001.1, Sme2.5_10233.1_g00001.1, Sme2.5_10246.1_g00001.1, Sme2.5_10357.1_g00002.1, Sme2.5_10391.1_g00011.1,
Sme2.5_10446.1_g00001.1, Sme2.5_10502.1_g00002.1, Sme2.5_10538.1_g00001.1, Sme2.5_10666.1_g00001.1, Sme2.5_10704.1_g00004.1, Sme2.5_10721.1_g00003.1, Sme2.5_10728.1_g00002.1, Sme2.5_10733.1_g00007.1, Sme2.5_10803.1_g00003.1, Sme2.5_10847.1_g00006.1, Sme2.5_10857.1_g00003.1, Sme2.5_10858.1_g00002.1, Sme2.5_10890.1_g00002.1, Sme2.5_10906.1_g00002.1, Sme2.5_10934.1_g00002.1, Sme2.5_11038.1_g00001.1, Sme2.5_11064.1_g00002.1, Sme2.5_11179.1_g00002.1, Sme2.5_11194.1_g00004.1, Sme2.5_11220.1_g00004.1, Sme2.5_11251.1_g00002.1, Sme2.5_11304.1_g00002.1, Sme2.5_11331.1_g00001.1, Sme2.5_11532.1_g00003.1, Sme2.5_11591.1_g00001.1,
Sme2.5_11599.1_g00002.1, Sme2.5_11677.1_g00002.1, Sme2.5_11808.1_g00002.1, Sme2.5_11840.1_g00001.1, Sme2.5_11845.1_g00001.1, Sme2.5_11904.1_g00003.1, Sme2.5_11943.1_g00001.1, Sme2.5_11975.1_g00001.1, Sme2.5_12028.1_g00002.1, Sme2.5_12132.1_g00001.1, Sme2.5_12145.1_g00001.1, Sme2.5_12147.1_g00003.1, Sme2.5_12217.1_g00002.1, Sme2.5_12218.1_g00001.1, Sme2.5_12265.1_g00001.1, Sme2.5_12268.1_g00001.1, Sme2.5_12278.1_g00002.1, Sme2.5_12552.1_g00001.1, Sme2.5_12647.1_g00002.1, Sme2.5_12647.1_g00003.1, Sme2.5_12700.1_g00001.1, Sme2.5_12766.1_g00002.1, Sme2.5_12768.1_g00002.1, Sme2.5_12791.1_g00001.1, Sme2.5_12898.1_g00001.1,
Sme2.5_13054.1_g00001.1, Sme2.5_13217.1_g00001.1, Sme2.5_13234.1_g00001.1, Sme2.5_13552.1_g00002.1, Sme2.5_13569.1_g00002.1, Sme2.5_13611.1_g00005.1, Sme2.5_13611.1_g00006.1, Sme2.5_13675.1_g00001.1, Sme2.5_13722.1_g00001.1, Sme2.5_13732.1_g00001.1, Sme2.5_13743.1_g00002.1, Sme2.5_13834.1_g00001.1, Sme2.5_13899.1_g00001.1, Sme2.5_14031.1_g00002.1, Sme2.5_14189.1_g00002.1, Sme2.5_14224.1_g00001.1, Sme2.5_14236.1_g00001.1, Sme2.5_14443.1_g00001.1, Sme2.5_14575.1_g00001.1, Sme2.5_14599.1_g00001.1, Sme2.5_14636.1_g00001.1, Sme2.5_14652.1_g00002.1, Sme2.5_14782.1_g00002.1, Sme2.5_14881.1_g00001.1, Sme2.5_14883.1_g00002.1,
Sme2.5_14920.1_g00001.1, Sme2.5_14973.1_g00002.1, Sme2.5_15385.1_g00001.1, Sme2.5_15574.1_g00001.1, Sme2.5_15652.1_g00001.1, Sme2.5_15656.1_g00001.1, Sme2.5_15852.1_g00002.1, Sme2.5_15899.1_g00001.1, Sme2.5_16181.1_g00001.1, Sme2.5_16220.1_g00001.1, Sme2.5_16318.1_g00001.1, Sme2.5_16495.1_g00002.1, Sme2.5_16495.1_g00003.1, Sme2.5_16536.1_g00001.1, Sme2.5_16546.1_g00002.1, Sme2.5_16835.1_g00001.1, Sme2.5_16977.1_g00002.1, Sme2.5_17012.1_g00002.1, Sme2.5_17032.1_g00001.1, Sme2.5_17125.1_g00001.1, Sme2.5_17225.1_g00001.1, Sme2.5_17297.1_g00001.1, Sme2.5_17325.1_g00003.1, Sme2.5_17332.1_g00001.1, Sme2.5_17426.1_g00001.1,
Sme2.5_17833.1_g00001.1, Sme2.5_17980.1_g00002.1, Sme2.5_17980.1_g00003.1, Sme2.5_18082.1_g00002.1, Sme2.5_18231.1_g00002.1, Sme2.5_18231.1_g00003.1, Sme2.5_18256.1_g00001.1, Sme2.5_18471.1_g00001.1, Sme2.5_18659.1_g00001.1, Sme2.5_18868.1_g00001.1, Sme2.5_19028.1_g00001.1, Sme2.5_19156.1_g00001.1, Sme2.5_19235.1_g00001.1, Sme2.5_19501.1_g00001.1, Sme2.5_19669.1_g00001.1, Sme2.5_19713.1_g00001.1, Sme2.5_19730.1_g00002.1, Sme2.5_19732.1_g00001.1, Sme2.5_19768.1_g00001.1, Sme2.5_19789.1_g00003.1, Sme2.5_20058.1_g00001.1, Sme2.5_20093.1_g00001.1, Sme2.5_20123.1_g00001.1, Sme2.5_20255.1_g00001.1, Sme2.5_20662.1_g00001.1,
Sme2.5_20715.1_g00001.1, Sme2.5_20913.1_g00001.1, Sme2.5_20928.1_g00002.1, Sme2.5_21082.1_g00001.1, Sme2.5_21215.1_g00001.1, Sme2.5_21435.1_g00001.1, Sme2.5_21587.1_g00001.1, Sme2.5_22076.1_g00001.1, Sme2.5_22581.1_g00002.1, Sme2.5_23383.1_g00001.1, Sme2.5_23385.1_g00001.1, Sme2.5_23520.1_g00001.1, Sme2.5_23707.1_g00001.1, Sme2.5_23715.1_g00001.1, Sme2.5_23776.1_g00001.1, Sme2.5_23947.1_g00001.1, Sme2.5_24252.1_g00001.1, Sme2.5_24397.1_g00001.1, Sme2.5_24496.1_g00001.1, Sme2.5_24571.1_g00001.1, Sme2.5_24797.1_g00001.1, Sme2.5_24868.1_g00001.1, Sme2.5_24925.1_g00001.1, Sme2.5_24937.1_g00001.1, Sme2.5_24955.1_g00001.1,
Sme2.5_25111.1_g00001.1, Sme2.5_25175.1_g00001.1, Sme2.5_25316.1_g00001.1, Sme2.5_25705.1_g00001.1, Sme2.5_25827.1_g00001.1, Sme2.5_26048.1_g00001.1, Sme2.5_26224.1_g00001.1, Sme2.5_26458.1_g00001.1, Sme2.5_27723.1_g00001.1, Sme2.5_28135.1_g00001.1, Sme2.5_28146.1_g00001.1, Sme2.5_29230.1_g00001.1, Sme2.5_30119.1_g00001.1, Sme2.5_30642.1_g00001.1
